Organism: Paenibacillus agilis. Proteins placed by automatic annotation (unreviewed entries).

Sub-pathway: ppGpp from GTP
Step 1 of 2: GTP diphosphokinase (EC 2.7.6.5). Genes: FPZ44_16325 (A0A559J3L9)
  GTP + ATP = guanosine 3'-diphosphate 5'-triphosphate + AMP [RHEA:22088]

Not placed at a step:
Other members. Genes: FPZ44_20185 (A0A559IKQ8), FPZ44_05745 (A0A559IY84), FPZ44_11875 (A0A559J484)

Pathway: ppGpp biosynthesis (purine metabolism) in Paenibacillus agilis.
